Protein biosynthesis > ribosome biogenesis > small ribosomal subunit (SSU) > SSU proteome > component RPS15a
Ananas comosus, MapMan bin assignment (PLAZA 5.0)

Identifier: 17.1.3.1.17
Parent bin: Protein biosynthesis > ribosome biogenesis > small ribosomal subunit (SSU) > SSU proteome

Genes assigned to this bin (3):
- Aco000540
- Aco015473
- LOC109717942 (40S ribosomal protein S15a-5-like)
